Organism: Gallus gallus

Receptors in cell-cell communication lists:
- SELE: listed by ConnectomeDB2025; inferred from the human pair; PMID 11402070, 22996336, 8621728, 9128259, 10725346
- SELP: listed by ConnectomeDB2025; inferred from the human pair; PMID 10713099, 22996336, 9128259

Ligand: SELPLG